UDP-N-acetyl-alpha-D-glucosamine biosynthesis in Pedionomus torquatus

Class: Nucleotide-sugar biosynthesis. Proteins placed by automatic annotation (unreviewed entries).

Sub-pathway: N-acetyl-alpha-D-glucosamine 1-phosphate from alpha-D-glucosamine 6-phosphate (route I)
Step 1 of 2: glucosamine-phosphate N-acetyltransferase (EC 2.3.1.4). Genes: Gnpnat1 (PEDTOR_R09817, A0A7K6NL40)
  D-glucosamine 6-phosphate + acetyl-CoA = N-acetyl-D-glucosamine 6-phosphate + CoA + H(+) [RHEA:10292]
Step 2 of 2: phosphoacetylglucosamine mutase (EC 5.4.2.3). Genes: Pgm3 (PEDTOR_R02596, A0A7K6P1Y6)
  N-acetyl-alpha-D-glucosamine 1-phosphate = N-acetyl-D-glucosamine 6-phosphate [RHEA:23804]

Sub-pathway: alpha-D-glucosamine 6-phosphate from D-fructose 6-phosphate
Step 1 of 1: glutamine--fructose-6-phosphate transaminase (isomerizing) (EC 2.6.1.16). Genes: Gfpt1 (PEDTOR_R01697, A0A7K6NDG0), Gfpt2 (PEDTOR_R06355, A0A7K6NYG8)
  D-fructose 6-phosphate + L-glutamine = D-glucosamine 6-phosphate + L-glutamate [RHEA:13237]
